Organism: Spirodela polyrhiza
Source: MapMan bin assignment (PLAZA 5.0)

Genes assigned to this bin (1):
- Spipo5G0020300

MapMan bin: Protein homeostasis > ubiquitin-proteasome system > membrane-associated protein degradation > ER-associated protein degradation (ERAD) > delivery to proteasome > ubiquitin shuttling factor (DDI1)
Identifier: 19.2.4.2.4.2
Parent bin: Protein homeostasis > ubiquitin-proteasome system > membrane-associated protein degradation > ER-associated protein degradation (ERAD) > delivery to proteasome
